DNA damage response > mismatch repair (MMR)
Durio zibethinus, MapMan bin assignment (PLAZA 5.0)

Identifier: 14.7
Parent bin: DNA damage response
Child terms with annotated genes: DNA damage response > mismatch repair (MMR) > MSH2-x mismatch repair heterodimer components (4); DNA damage response > mismatch repair (MMR) > MLH1-PMS1 heterodimer (2)

DNA damage response > mismatch repair (MMR) > MSH2-x mismatch repair heterodimer components (4):
- Duzib205G1584
- Duzib138G0299
- Duzib205G0347
- Duzib187G1842

DNA damage response > mismatch repair (MMR) > MLH1-PMS1 heterodimer (2):
Duzib177G0512 Duzib138G0111
